IgSF CAM signaling - Artibeus jamaicensis (Jamaican fruit-eating bat)
KEGG pathway ajm04517
Organism: Artibeus jamaicensis (Jamaican fruit-eating bat) (Eukaryotes > Animals > Mammals > Chiroptera)
Derived from the reference map by orthology, which does not show that the pathway is active here.

[Interactions and regulation (reference wiring, genes placed by orthology)]
NRCAM binds NRCAM.
NRCAM activates the complex of NRP2 + PLXNA3 group (PLXNA3, PLXNA2, PLXNA1, PLXNA4), ANK2/ANK3, EZR and KCNQ2/KCNQ3.
ANK2/ANK3 binds SPTBN1 group (SPTBN1, SPTBN4, SPTAN1, SPTBN2).
EZR binds ACTB/ACTG1/119046540 [ACTB_G1].
F11R binds F11R.
F11R activates AFDN, RAPGEF6/RAPGEF2, the complex of PARD3 + PARD6G/PARD6A/PARD6B + PRKCI and TJP1/TJP2.
RAPGEF6/RAPGEF2 activates RAP1A/RAP1B/119036470 [RAP1B].
AFDN activates RAP1A/RAP1B/119036470 [RAP1B].
NFASC binds NRCAM.
CNTN1/CNTN2 binds NRCAM.
GLDN binds NRCAM.
NTN1 binds DCC.
DCC activates PTK2, NCK1, PAK1 and PLCG1/PLCG2.
PTK2 activates FYN/SRC.
FYN/SRC activates RHOA/119047326 [RHOA]/119059816 [RHOA].
PLCG1/PLCG2 activates D-myo-Inositol 1,4,5-trisphosphate.
PAK1 activates CDC42 and RAC1/119051762 [RAC1].
NCK1 activates CDC42 and RAC1/119051762 [RAC1].
NTN1 binds the complex of UNC5B group (UNC5B, UNC5C, UNC5A, UNC5D) + DCC.
The complex of UNC5B group + DCC activates PTPN11.
SRC activates the complex of UNC5B group + DCC by phosphorylation.
PTK2 activates the complex of UNC5B group + DCC by phosphorylation.
ITGA5/ITGB3 binds F11R.
ITGAL/ITGB2 binds F11R.
JAM2/JAM3 binds JAM2.
JAM2 activates the complex of PARD3 + PARD6G/PARD6A/PARD6B + PRKCI and TJP1/TJP2.
ITGA4/ITGB1 binds JAM2.
JAM2/JAM3 binds JAM3.
JAM3 activates the complex of PARD3 + PARD6G/PARD6A/PARD6B + PRKCI and TJP1/TJP2.
CXADR binds JAM3.
ITGAM/ITGB2 binds JAM3.
L1CAM binds L1CAM.
L1CAM activates KDR, FGFR1, the complex of NRP1 + PLXNA3 group, ANK2/ANK3, EZR and MAP2.
MAP2 binds TUBA1B group (TUBA1B, TUBA1A, TUBA8, TUBAL3, TUBB4B, TUBB6, TUBB, TUBB3, TUBB2A, TUBB1, TUBB4A, 119038898 [TUBA], 119038913 [TUBA], 119042392 [TUBA], 119056884 [TUBA], 119056902 [TUBA], 119057933 [TUBA], 119063035 [TUBA], 128627378 [TUBA], 119035893 [TUBB], 119043932 [TUBB], 119050603 [TUBB], 119051789 [TUBB]).
CNTN1/CNTN2 binds L1CAM.
GLDN binds NFASC.
NFASC activates ANK2/ANK3, EZR and SCN8A.
SLIT1/SLIT2 binds ROBO1/ROBO2.
ROBO1/ROBO2 activates SRGAP3/SRGAP1/SRGAP2 and ABL1.
ROBO1/ROBO2 inhibits AKT2/AKT3/AKT1.
ABL1 inhibits CTNNB1 by phosphorylation.
CTNNB1 binds CDH2.
SRGAP3/SRGAP1/SRGAP2 inhibits CDC42 and RHOA/119047326 [RHOA]/119059816 [RHOA].
AKT2/AKT3/AKT1 inhibits GSK3B by phosphorylation.
GSK3B inhibits CTNNB1 by phosphorylation.
ROBO3 activates ROBO1/ROBO2.
ITGAX/ITGB2 binds JAM3.
ITGA5/ITGB3 binds JAM3.
IGSF5 binds IGSF5.
IGSF5 activates MAGI1.
JAML/JAM3 binds CXADR.
CXADR activates TJP1, MPDZ, MAGI1 and RAPGEF6.
MAGI1 activates RAP1A/RAP1B/119036470 [RAP1B].
RAPGEF6 activates RAP1A/RAP1B/119036470 [RAP1B].
CXADR binds CXADR.
NRCAM binds NFASC.
The complex of CNTNAP1 + CNTN1 binds NFASC.
SLIT2 binds ROBO2.
ROBO2 inhibits NCK1.
ROBO2 activates SRGAP3/SRGAP1/SRGAP2.
SRGAP3/SRGAP1/SRGAP2 inhibits the complex of MYH11 group (MYH11, MYH14, MYH9, MYH10, 119050616 [MYH9s]) + MYL9 group (MYL9, MYL6B, MYL6, 119042370 [MYL12], 119042371 [MYL12], 128628572 [MYL6]).
NCK1 activates the complex of WASL + PAK4 group (PAK4, PAK6, PAK1, PAK2, PAK3, PAK5).
The complex of WASL + PAK4 group activates ACTB/ACTG1/119046540 [ACTB_G1].
NPHS1 activates NCK1.
ESAM binds ESAM.
ESAM activates MAGI1.
JAML binds JAML.
CXADR binds JAML.
CNTN1 binds CNTN1.
CNTN1 activates EPB41L3/EPB41L2/EPB41L1 and FYN.
EPB41L3/EPB41L2/EPB41L1 binds SPTAN1/SPTBN2.
NFASC binds CNTN1.
L1CAM binds CNTN1.
NRCAM binds CNTN1.
PTPRZ1 binds CNTN1.
CNTN2 binds CNTN2.
CNTN2 activates EPB41L3/EPB41L2/EPB41L1, KCNA1 group (KCNA1, KCNA2, KCNA4, KCNA6) and LYN.
CNTNAP1 activates CNTN1.
SLIT2 binds the complex of ROBO1 + ROBO4.
The complex of ROBO1 + ROBO4 activates UNC5B group, CDC42, PXN and GIT1.
UNC5B group inhibits KDR.
GIT1 inhibits ARF6.
ARF6 activates RAC1/119051762 [RAC1].
PXN inhibits ARF6.
CDC42 activates BAIAP2.
BAIAP2 indirectly activates ACTB/ACTG1/119046540 [ACTB_G1].
ITGA4/ITGB1 binds JAML.
PTPRD/PTPRF/PTPRS binds PTPRD/PTPRF/PTPRS.
PTPRD/PTPRF/PTPRS activates PPFIA1 group (PPFIA1, PPFIA3, PPFIA2, PPFIA4), the complex of CASKIN1/CASKIN2 + CASK and TRIO.
PPFIA1 group activates ERC1, RIMS1, GIT1 and GRIP1/GRIP2.
TRIO activates RHOA/119047326 [RHOA]/119059816 [RHOA] and RAC1/119051762 [RAC1].
LRRC4B binds PTPRD/PTPRF/PTPRS.
LRRC4C binds PTPRF.
NCAM2/NCAM1 binds CNTN2.
L1CAM binds CNTN2.
NRCAM binds CNTN2.
APP binds CNTN2.
PTPRZ1 binds CNTN2.
CNTNAP2/CNTNAP5 activates CNTN2.
NPHS1 binds NPHS1 and KIRREL3/KIRREL1/KIRREL2.
KIRREL3/KIRREL1/KIRREL2 activates CD2AP, TJP1, NCK1/NCK2, the complex of PARD3 + PARD6G/PARD6A/PARD6B + PRKCI and CASK.
NCK1/NCK2 indirectly activates WASL.
WASL indirectly activates ARPC5 group (ARPC5, ARPC5L, ARPC4, ARPC3, ARPC1B, ARPC1A, ACTR3B, ACTR3, ACTR2, ARPC2, 119058615 [ACTR3], 119043429 [ARPC2]).
ARPC5 group activates ACTB/ACTG1/119046540 [ACTB_G1].
TJP1 indirectly activates MAGI1/MAGI2.
MAGI1/MAGI2 activates ACTB/ACTG1/119046540 [ACTB_G1].
CD2AP indirectly activates NPHS2.
NPHS2 activates TRPC6 and ACTB/ACTG1/119046540 [ACTB_G1].
NPHS1 activates CD2AP, TJP1, NCK1/NCK2 and the complex of PARD3 + PARD6G/PARD6A/PARD6B + PRKCI.
KIRREL3/KIRREL1/KIRREL2 binds NPHS1 and KIRREL3/KIRREL1/KIRREL2.
NTRK3 binds PTPRS.
PTPRS activates CTNNB1 by dephosphorylation.
CTNNB1 binds CDH1.
LRRTM4 binds PTPRS.
SLITRK1 group (SLITRK1, SLITRK4, SLITRK5, SLITRK6, SLITRK2, 119061709 [SLITRK5]) binds PTPRS.
IL1RAPL1 binds PTPRD.
PTPRD activates MTSS2/MTSS1.
IL1RAP binds PTPRD.
NLGN3 group (NLGN3, NLGN2, NLGN1, NLGN4X) binds PTPRD.
MPZ binds MPZ.
MPZ activates PMP22 and MBP.
FGA/FGB/FGG binds ICAM1.
ICAM1 indirectly activates PRKCA/PRKCB/PRKCG via Calcium cation.
ICAM1 indirectly activates RHOA group (RHOA, RAC1, 119047326 [RHOA], 119059816 [RHOA], 119051762 [RAC1]).
ICAM1 activates MSN/RDX/EZR and ACTN4/ACTN1.
RHOA group indirectly activates PTK2, BCAR1, PXN and MYLK4 group (MYLK4, MYLK, MYLK2, MYLK3).
RHOA group activates MSN/RDX/EZR and ACTN4/ACTN1.
ACTN4/ACTN1 binds ACTB/ACTG1/119046540 [ACTB_G1].
MSN/RDX/EZR binds ACTB/ACTG1/119046540 [ACTB_G1].
PRKCA/PRKCB/PRKCG indirectly activates MAPK14 group (MAPK14, MAPK13, MAPK12, MAPK11), MAPK9/MAPK8/MAPK10 and MAPK3/MAPK1.
ITGAM/ITGB2 binds ICAM1 and ICAM2.
ICAM2 activates MSN/RDX/EZR and ACTN4/ACTN1.
ITGAL/ITGB2 binds ICAM1, ICAM2 and ICAM3.
ICAM3 activates MSN/RDX/EZR and ACTN4/ACTN1.
SLITRK1/SLITRK3/SLITRK2 binds PTPRD.
NECTIN3/NECTIN1/NECTIN4 binds NECTIN1.
NECTIN1 activates AFDN.
AFDN activates LMO7, SSX2IP, ACTN4/ACTN1, SORBS1, VCL and CDC42.
SSX2IP activates ACTB/ACTG1/119046540 [ACTB_G1].
LMO7 activates ACTB/ACTG1/119046540 [ACTB_G1].
ACTN4/ACTN1 activates ACTB/ACTG1/119046540 [ACTB_G1].
CDC42 indirectly activates IQGAP1.
RAP1A/RAP1B/119036470 [RAP1B] indirectly activates IQGAP1.
SORBS1 activates ACTB/ACTG1/119046540 [ACTB_G1].
VCL activates ACTB/ACTG1/119046540 [ACTB_G1].
CD96 binds NECTIN1.
NECTIN3/NECTIN2 binds NECTIN2.
NECTIN2 activates AFDN.
TIGIT binds NECTIN2.
GD1b/D-Galactosyl-N-acetyl-D-galactosaminyl-(N-acetylneuraminyl)-D-galactosyl-D-glucosylceramide/N-Acetylneuraminyl-D-galactosyl-N-acetyl-D-galactosaminyl-(N-acetylneuraminyl)-D-galactosyl-D-glucosylceramide binds MAG.
MAG activates TUBA1B group and DYNLL1 group (DYNLL1, DYNLL2, 119046624 [DYNLL], 119057382 [DYNLL]).
SLAMF1 binds SLAMF1.
SLAMF1 activates SH2D1A, SH2D1B, PTPN6/PTPN11, INPP5D and CSK.
SH2D1A activates FYN/LCK.
FYN/LCK activates PRKCQ and INPP5D by phosphorylation.
INPP5D indirectly activates DOK1/DOK2.
DOK1/DOK2 indirectly activates RASA1.
SH2D1B activates FYN.
FYN activates PLCG1/PLCG2 by phosphorylation.
PLCG1/PLCG2 indirectly activates Calcium cation.
PLCG1/PLCG2 indirectly activates MAPK3/MAPK1.
CD244 binds CD48.
CD48 activates SH2D1A, SH2D1B, PTPN6/PTPN11, INPP5D and CSK.
CD226 binds NECTIN2.
NECTIN3 group (NECTIN3, PVR, NECTIN1, NECTIN2, NECTIN4) binds NECTIN3.
NECTIN3 activates AFDN.
TIGIT binds NECTIN3.
NECTIN1/NECTIN4 binds NECTIN4.
NECTIN4 activates AFDN.
CADM4 group (CADM4, CADM1, CADM2, CADM3, NECTIN1) binds CADM3.
CADM3 activates CASK, MPP3/PALS2 and EPB41L3/EPB41L2/EPB41L1.
MPP3/PALS2 indirectly activates ACTB/ACTG1/119046540 [ACTB_G1].
CASK indirectly activates ACTB/ACTG1/119046540 [ACTB_G1].
EPB41L3/EPB41L2/EPB41L1 indirectly activates ACTB/ACTG1/119046540 [ACTB_G1].
CADM1 group (CADM1, CADM2, NECTIN3, CADM3) binds CADM1.
CADM1 activates CASK, MPP3/PALS2 and EPB41L3/EPB41L2/EPB41L1.
CD2 binds CD48.
CD48 binds CD244.
CD244 activates SH2D1A, SH2D1B, PTPN6/PTPN11, INPP5D and CSK.
CD84 binds CD84.
CD84 activates SH2D1A, SH2D1B, PTPN6/PTPN11, INPP5D and CSK.
SLAMF6 binds SLAMF6.
SLAMF6 activates SH2D1A, SH2D1B, PTPN6/PTPN11, INPP5D and CSK.
SLAMF7 binds SLAMF7.
SLAMF7 activates SH2D1A, SH2D1B, PTPN6/PTPN11, INPP5D and CSK.
CRTAM binds CADM1.
PVR/NECTIN2 binds CD226.
CD226 activates the complex of ITGAL/ITGB2 + FYN and GRB2.
GRB2 activates LCP2.
GRB2 indirectly activates PIK3R2 group (PIK3R2, PIK3R3, PIK3R1, PIK3CA, PIK3CB, PIK3CD).
PIK3R2 group indirectly activates AKT2/AKT3/AKT1.
AKT2/AKT3/AKT1 inhibits FOXO1 by phosphorylation.
LCP2 indirectly activates VAV2/VAV3/VAV1.
VAV2/VAV3/VAV1 indirectly activates PLCG1/PLCG2.
CD80 binds CD28.
CD28 activates PIK3R2 group and GRB2.
PIK3R2 group indirectly activates PDPK1.
PDPK1 indirectly activates AKT2/AKT3/AKT1.
CD86 binds CD28.
NECTIN3/PVR/NECTIN2 binds TIGIT.
TIGIT activates GRB2.
GRB2 activates INPP5D.
INPP5D indirectly inhibits MAP2K1/MAP2K2, PIK3R2 group and TRAF6.
PVR/NECTIN1 binds CD96.
CD96 activates GRB2.

[Genes]
MYLK4 (119036780): myosin light chain kinase family member 4 isoform X1 [K00907; EC 2.7.11.18]
MYLK (119039481): myosin light chain kinase, smooth muscle isoform X1 [K00907; EC 2.7.11.18]
MYLK2 (119047724): myosin light chain kinase 2, skeletal/cardiac muscle [K00907; EC 2.7.11.18]
MYLK3 (119049053): myosin light chain kinase 3 isoform X1 [K00907; EC 2.7.11.18]
PIK3CA (119043036): phosphatidylinositol 4,5-bisphosphate 3-kinase catalytic subunit alpha isoform [K00922; EC 2.7.1.153]
PIK3CB (119044861): phosphatidylinositol 4,5-bisphosphate 3-kinase catalytic subunit beta isoform isoform X1 [K00922; EC 2.7.1.153]
PIK3CD (119064089): phosphatidylinositol 4,5-bisphosphate 3-kinase catalytic subunit delta isoform isoform X1 [K00922; EC 2.7.1.153]
PLCG1 (119063199): 1-phosphatidylinositol 4,5-bisphosphate phosphodiesterase gamma-1 isoform X3 [K01116; EC 3.1.4.11]
CTNNB1 (119051448): catenin beta-1 [K02105]
PIK3R2 (119046830): phosphatidylinositol 3-kinase regulatory subunit beta [K02649]
PIK3R3 (119052227): phosphatidylinositol 3-kinase regulatory subunit gamma isoform X1 [K02649]
PIK3R1 (119053288): phosphatidylinositol 3-kinase regulatory subunit alpha isoform X1 [K02649]
PRKCA (119036326): protein kinase C alpha type [K02677; EC 2.7.11.13]
GSK3B (119059198): glycogen synthase kinase-3 beta isoform X1 [K03083; EC 2.7.11.26]
INPP5D (119048315): phosphatidylinositol 3,4,5-trisphosphate 5-phosphatase 1 isoform X1 [K03084; EC 3.1.3.86]
TRAF6 (119036455): TNF receptor-associated factor 6 [K03175; EC 2.3.2.27]
FGA (119065899): fibrinogen alpha chain [K03903]
FGB (119065902): fibrinogen beta chain [K03904]
FGG (119065901): fibrinogen gamma chain [K03905]
PARD3 (119038847): partitioning defective protein 3 [K04237]
RASA1 (119052750): Ras GTPase-activating protein 1 [K04352]
RAP1A (119054595): ras-related protein Rap-1A [K04353]
FGFR1 (119065040): fibroblast growth factor receptor 1 isoform X1 [K04362; EC 2.7.10.1]
GRB2 (119058521): growth factor receptor-bound protein 2 [K04364]
MAP2K1 (119057101): dual specificity mitogen-activated protein kinase kinase 1 [K04368; EC 2.7.12.2]
MAP2K2 (119063754): dual specificity mitogen-activated protein kinase kinase 2 [K04369; EC 2.7.12.2]
MAPK3 (119040930): mitogen-activated protein kinase 3 [K04371; EC 2.7.11.24]
MAPK1 (119059157): mitogen-activated protein kinase 1 [K04371; EC 2.7.11.24]
RAC1 (119041500): ras-related C3 botulinum toxin substrate 1 [K04392]
119051762: rho-related BTB domain-containing protein 1-like [K04392]
CDC42 (119042192): cell division control protein 42 homolog isoform X1 [K04393]
PAK1 (119044299): serine/threonine-protein kinase PAK 1 [K04409; EC 2.7.11.1]
PAK2 (119050865): serine/threonine-protein kinase PAK 2 [K04410; EC 2.7.11.1]
MAPK9 (119042614): mitogen-activated protein kinase 9 isoform X1 [K04440; EC 2.7.11.24]
MAPK8 (119046845): mitogen-activated protein kinase 8 isoform X1 [K04440; EC 2.7.11.24]
MAPK10 (119062834): mitogen-activated protein kinase 10 isoform X2 [K04440; EC 2.7.11.24]
MAPK14 (119050071): mitogen-activated protein kinase 14 isoform X1 [K04441; EC 2.7.11.24]
MAPK13 (119050081): mitogen-activated protein kinase 13 isoform X2 [K04441; EC 2.7.11.24]
MAPK12 (119060490): mitogen-activated protein kinase 12 [K04441; EC 2.7.11.24]
MAPK11 (119060539): mitogen-activated protein kinase 11 isoform X1 [K04441; EC 2.7.11.24]
AKT2 (119040479): RAC-beta serine/threonine-protein kinase [K04456; EC 2.7.11.1]
AKT3 (119053408): RAC-gamma serine/threonine-protein kinase [K04456; EC 2.7.11.1]
AKT1 (119063115): RAC-alpha serine/threonine-protein kinase [K04456; EC 2.7.11.1]
RHOA (119036699): transforming protein RhoA [K04513]
119047326: LOW QUALITY PROTEIN: transforming protein RhoA-like [K04513]
119059816: transforming protein RhoA-like [K04513]
APP (119056733): amyloid beta A4 protein [K04520]
IL1RAP (119039100): interleukin-1 receptor accessory protein isoform X1 [K04723]
SCN8A (119043280): voltage-gated sodium channel type VIII alpha [K04840]
KCNA1 (119054868): potassium voltage-gated channel Shaker-related subfamily A member 1 [K04874]
KCNA2 (119054552): potassium voltage-gated channel Shaker-related subfamily A member 2 [K04875]
KCNA4 (119035346): potassium voltage-gated channel Shaker-related subfamily A member 4 [K04877]
KCNA6 (119054870): potassium voltage-gated channel Shaker-related subfamily A member 6 [K04879]
KCNQ2 (119055372): potassium voltage-gated channel KQT-like subfamily member 2 [K04927]
KCNQ3 (119064747): potassium voltage-gated channel KQT-like subfamily member 3 [K04928]
TRPC6 (119058039): transient receptor potential cation channel subfamily C member 6 [K04969]
KDR (119044890): vascular endothelial growth factor receptor 2 [K05098; EC 2.7.10.1]
NTRK3 (119049115): NT-3 growth factor receptor isoform X3 [K05101; EC 2.7.10.1]
IL1RAPL1 (119038543): interleukin 1 receptor accessory protein-like [K05170]
CD80 (119059148): T-lymphocyte activation antigen CD80 [K05412]
CD86 (119046982): T-lymphocyte activation antigen CD86 isoform X1 [K05413]
BAIAP2 (119058505): brain-specific angiogenesis inhibitor 1-associated protein 2 isoform X1 [K05627]
MAGI2 (119050104): atrophin-1 interacting protein 1 [K05629]
MAGI1 (119062089): membrane-associated guanylate kinase, WW and PDZ domain-containing protein 1 [K05631]
CDH1 (119061846): cadherin-1 [K05689]
ACTB (119041512): actin, cytoplasmic 1 [K05692]
119046540: actin-5C-like [K05692]
ACTG1 (119058560): actin, cytoplasmic 2 [K05692]
PTPRF (119052184): receptor-type tyrosine-protein phosphatase F isoform X1 [K05695; EC 3.1.3.48]
PTPN6 (119065712): tyrosine-protein phosphatase non-receptor type 6 isoform X1 [K05697; EC 3.1.3.48]
ACTN4 (119046722): alpha-actinin-4 isoform X1 [K05699]
ACTN1 (119059083): alpha-actinin-1 isoform X1 [K05699]
VCL (119038143): vinculin isoform X1 [K05700]
TJP1 (119049780): tight junction protein 1 [K05701]
AFDN (119034921): afadin [K05702]
FYN (119044480): tyrosine-protein kinase Fyn isoform X1 [K05703; EC 2.7.10.2]
SRC (119063248): proto-oncogene tyrosine-protein kinase Src [K05704; EC 2.7.10.2]
ITGAL (119041144): integrin alpha-L isoform X1 [K05718]
ITGB1 (119043116): integrin beta-1 isoform X2 [K05719]
PTK2 (119064798): focal adhesion kinase 1 isoform X3 [K05725; EC 2.7.10.2]
BCAR1 (119048924): breast cancer anti-estrogen resistance protein 1 isoform X3 [K05726]
CSK (119046561): tyrosine-protein kinase CSK isoform X1 [K05728; EC 2.7.10.4]
VAV2 (119036058): guanine nucleotide exchange factor VAV2 isoform X1 [K05730]
VAV3 (119054523): guanine nucleotide exchange factor VAV3 isoform X2 [K05730]
VAV1 (119056018): proto-oncogene vav isoform X1 [K05730]
PAK3 (119040297): serine/threonine-protein kinase PAK 3 isoform X1 [K05733; EC 2.7.11.1]
PAK3 (119041116): serine/threonine-protein kinase PAK 3 [K05733; EC 2.7.11.1]
PAK4 (119040181): serine/threonine-protein kinase PAK 4 isoform X1 [K05734; EC 2.7.11.1]
PAK6 (119061312): serine/threonine-protein kinase PAK 6 [K05735; EC 2.7.11.1]
PAK5 (119042688): serine/threonine-protein kinase PAK 5 [K05736; EC 2.7.11.1]
GIT1 (119062012): ARF GTPase-activating protein GIT1 [K05737]
ARPC5 (119049622): actin-related protein 2/3 complex subunit 5 [K05754]
ARPC5L (119061623): actin-related protein 2/3 complex subunit 5-like protein [K05754]
ARPC4 (119041402): actin-related protein 2/3 complex subunit 4 [K05755]
ARPC3 (119048883): actin-related protein 2/3 complex subunit 3 [K05756]
ARPC1B (119043982): actin-related protein 2/3 complex subunit 1B [K05757]
ARPC1A (119043987): actin-related protein 2/3 complex subunit 1A [K05757]
ARPC2 (119039504): actin-related protein 2/3 complex subunit 2 [K05758]
119043429: actin-related protein 2/3 complex subunit 2-like [K05758]
PXN (119057411): paxillin isoform X5 [K05760]
RDX (119062810): radixin isoform X1 [K05762]
MSN (119041770): moesin [K05763]
LYN (119051466): tyrosine-protein kinase Lyn isoform X1 [K05854; EC 2.7.10.2]
LCK (119052321): tyrosine-protein kinase Lck [K05856; EC 2.7.10.2]
PLCG2 (119047103): 1-phosphatidylinositol 4,5-bisphosphate phosphodiesterase gamma-2 [K05859; EC 3.1.4.11]
PRKCI (119043456): protein kinase C iota type [K06069; EC 2.7.11.13]
NECTIN1 (119050788): nectin-1 [K06081]
LMO7 (119048882): F-box protein 20 [K06084]
SSX2IP (119062897): afadin- and alpha-actinin-binding protein isoform X1 [K06085]
SORBS1 (119044503): sorbin and SH3 domain-containing protein 1 isoform X1 [K06086]
F11R (119052801): junctional adhesion molecule A [K06089]
PARD6G (119051378): partitioning defective 6 homolog gamma [K06093]
PARD6A (119061900): partitioning defective 6 homolog alpha isoform X1 [K06093]
PARD6B (119065343): partitioning defective 6 homolog beta [K06093]
MPDZ (119046479): multiple PDZ domain protein [K06095]
TJP2 (119058423): tight junction protein 2 [K06098]
CASK (119063839): peripheral plasma membrane protein CASK isoform X1 [K06103; EC 2.7.11.1]
SPTAN1 (119052903): spectrin alpha chain, non-erythrocytic 1 isoform X5 [K06114]
SPTBN1 (119034673): spectrin beta, non-erythrocytic 1/4/5 [K06115]
SPTBN4 (119040796): spectrin beta, non-erythrocytic 1/4/5 [K06115]
PDPK1 (119041006): 3-phosphoinositide-dependent protein kinase 1 [K06276; EC 2.7.11.1]
CD2 (119041724): LOW QUALITY PROTEIN: T-cell surface antigen CD2 [K06449]
ITGAM (119038027): integrin alpha-M isoform X1 [K06461]
ITGAX (119038034): LOW QUALITY PROTEIN: integrin alpha-X [K06462]
ITGB2 (119058752): integrin beta-2 [K06464]
CD28 (119064348): T-cell-specific surface glycoprotein CD28 isoform X1 [K06470]
CD48 (119041108): CD48 antigen [K06479]
ITGA4 (119037762): integrin alpha-4 isoform X1 [K06483]
ITGA5 (119059834): integrin alpha-5 [K06484]
ICAM3 (119037073): intercellular adhesion molecule 3 isoform X1 [K06486]
ICAM1 (119037076): intercellular adhesion molecule 1 [K06490]
NCAM2 (119061340): neural cell adhesion molecule 2 isoform X1 [K06491]
NCAM1 (119062241): neural cell adhesion molecule 1 isoform X1 [K06491]
ITGB3 (119062621): integrin beta-3 [K06493]
CD84 (119041041): CD84 antigen [K06511]
CD96 (119048644): CD96 antigen [K06517]
ICAM2 (119036292): intercellular adhesion molecule 2 isoform X1 [K06523]
NECTIN2 (119034836): nectin-2 isoform X1 [K06531]
SLAMF1 (119041072): signaling lymphocytic activation molecule family member 1 [K06536]
PVR (119034841): poliovirus receptor [K06539]
L1CAM (119053466): neural cell adhesion molecule L1 isoform X1 [K06550]
CD226 (119049511): CD226 antigen isoform X1 [K06567]
CD244 (119052808): natural killer cell receptor 2B4 [K06582]
NECTIN3 (119052772): nectin-3 isoform X1 [K06592]
NECTIN4 (119052838): poliovirus receptor-related 4 [K06593]
ABL1 (119059032): tyrosine-protein kinase ABL1 isoform X1 [K06619; EC 2.7.10.2]
NRP1 (119035896): neuropilin 1 [K06724]
SLAMF7 (119041024): SLAM family member 7 [K06733]
JAM2 (119056737): junctional adhesion molecule B isoform X1 [K06735]
CDH2 (119036169): cadherin-2 [K06736]
ROBO1 (119056481): roundabout, axon guidance receptor 1 [K06753]
ROBO2 (119064178): roundabout, axon guidance receptor 2 [K06754]
ROBO3 (119041087): roundabout, axon guidance receptor 3 [K06755]
NRCAM (119062806): neuronal cell adhesion molecule [K06756]
NFASC (119056822): neurofascin isoform X1 [K06757]
CNTN1 (119051602): contactin-1 [K06759]
CNTN2 (119056808): contactin-2 [K06760]
DCC (119063637): deleted in colorectal carcinoma [K06765]
MPZ (119052491): LOW QUALITY PROTEIN: myelin protein P0 [K06770]
MAG (119037355): myelin-associated glycoprotein isoform X1 [K06771]
PTPRD (119057848): receptor-type tyrosine-protein phosphatase delta isoform X1 [K06777; EC 3.1.3.48]
PTPRS (119063726): receptor-type tyrosine-protein phosphatase S isoform X1 [K06778; EC 3.1.3.48]
CADM3 (119064511): cell adhesion molecule 3 isoform X1 [K06780]
CADM1 (119050847): cell adhesion molecule 1 isoform X1 [K06781]
CADM2 (119034541): cell adhesion molecule 2 [K06782]
CADM4 (119054440): cell adhesion molecule 4 [K06783]
ROBO4 (119041073): roundabout, axon guidance receptor 4 [K06784]
JAM3 (119044057): junctional adhesion molecule C [K06785]
IGSF5 (119048823): junctional adhesion molecule 4 [K06786]
ESAM (119041074): endothelial cell-selective adhesion molecule isoform X1 [K06787]
CXADR (119038637): coxsackievirus and adenovirus receptor [K06788]
NRP2 (119064382): neuropilin 2 [K06819]
PLXNA3 (119053708): plexin A [K06820]
PLXNA2 (119058022): plexin A [K06820]
PLXNA1 (119063879): plexin A [K06820]
PLXNA4 (119064247): plexin A [K06820]
SLIT1 (119044520): slit 1 [K06838]
SLIT2 (119045899): slit 2 [K06839]
NTN1 (119063568): netrin 1 [K06843]
FOXO1 (119037489): forkhead box protein O1 [K07201]
PTPN11 (119040448): tyrosine-protein phosphatase non-receptor type 11 isoform X1 [K07293; EC 3.1.3.48]
LCP2 (119036247): lymphocyte cytosolic protein 2 [K07361]
NCK1 (119044874): NCK adaptor protein 1 [K07365]
119038898: LOW QUALITY PROTEIN: tubulin alpha-3 chain-like [K07374]
119038913: tubulin alpha-3 chain-like [K07374]
TUBA1B (119042369): tubulin alpha-1B chain [K07374]
TUBA1A (119042383): tubulin alpha-1A chain [K07374]
119042392: tubulin alpha-1C chain [K07374]
TUBA8 (119044362): tubulin alpha-8 chain [K07374]
119056884: tubulin alpha-4A chain [K07374]
119056902: tubulin alpha-1D chain [K07374]
TUBAL3 (119057309): tubulin alpha chain-like 3 [K07374]
119057933: tubulin alpha-2 chain [K07374]
119063035: tubulin alpha [K07374]
128627378: tubulin alpha [K07374]
119035893: tubulin beta chain-like [K07375]
TUBB4B (119036117): tubulin beta-4B chain [K07375]
TUBB6 (119041269): tubulin beta-6 chain isoform X1 [K07375]
119043932: tubulin beta chain-like [K07375]
TUBB (119046346): tubulin beta chain [K07375]
TUBB3 (119047208): tubulin beta-3 chain isoform X1 [K07375]
119050603: tubulin beta-1 chain [K07375]
119051789: tubulin beta-2B chain [K07375]
TUBB2A (119051790): tubulin beta-2A chain isoform X1 [K07375]
TUBB1 (119055365): tubulin beta-1 chain [K07375]
TUBB4A (119063792): tubulin beta-4A chain [K07375]
NLGN3 (119035400): neuroligin-3 isoform X1 [K07378]
NLGN2 (119037162): neuroligin-2 isoform X1 [K07378]
NLGN1 (119055445): neuroligin-1 [K07378]
NLGN4X (119058379): neuroligin-4, X-linked isoform X1 [K07378]
CNTNAP1 (119051977): contactin-associated protein 1 [K07379]
CNTNAP2 (119050995): contactin-associated protein-like 2 [K07380]
CNTNAP5 (119062825): contactin-associated protein-like 5 [K07380]
UNC5B (119038126): netrin receptor unc-5 [K07521]
UNC5C (119045449): netrin receptor unc-5 [K07521]
UNC5A (119062950): netrin receptor unc-5 [K07521]
UNC5D (119065018): netrin receptor unc-5 [K07521]
LRRC4C (119064487): leucine-rich repeat-containing protein 4C [K07523]
SRGAP3 (119041404): SLIT-ROBO Rho GTPase activating protein [K07526]
SRGAP1 (119045543): SLIT-ROBO Rho GTPase activating protein [K07526]
SRGAP2 (119056857): SLIT-ROBO Rho GTPase activating protein [K07526]
119036470: ras-related protein Rap-1b-like [K07836]
RAP1B (119042914): ras-related protein Rap-1b [K07836]
ARF6 (119057048): ADP-ribosylation factor 6 [K07941]
SH2D1B (119052357): SH2 domain-containing protein 1B [K07989]
SH2D1A (119040538): SH2 domain-containing protein 1A [K07990]
EZR (119034996): ezrin [K08007]
RAPGEF2 (119034621): Rap guanine nucleotide exchange factor 2 [K08018]
RAPGEF6 (119037590): Rap guanine nucleotide exchange factor 6 [K08020]
PTPRZ1 (119041004): receptor-type tyrosine-protein phosphatase zeta [K08114; EC 3.1.3.48]
TRIO (119056195): LOW QUALITY PROTEIN: triple functional domain protein [K08810; EC 2.7.11.1]
ANK2 (119037681): ankyrin-2 [K09255]
ANK3 (119045288): ankyrin-3 [K09259]
MYH11 (119037064): myosin-11 isoform X1 [K10352]
119050616: myosin-14 [K10352]
MYH14 (119052006): myosin-14 isoform X1 [K10352]
MYH9 (119060356): myosin-9 [K10352]
MYH10 (119063564): myosin-10 isoform X1 [K10352]
119046624: dynein light chain 1, cytoplasmic [K10418]
119057382: dynein light chain 1, cytoplasmic-like [K10418]
DYNLL1 (119057433): dynein light chain 1, cytoplasmic [K10418]
DYNLL2 (119062636): dynein light chain 2, cytoplasmic [K10418]
MAP2 (119064350): microtubule-associated protein 2 [K10430]
MYL6B (119040323): myosin light chain 6B [K12751]
MYL6 (119040324): myosin light polypeptide 6 isoform X1 [K12751]
128628572: myosin light chain 6 [K12751]
MYL9 (119063288): myosin regulatory light polypeptide 9 [K12755]
119042370: myosin regulatory light chain 12 [K12757]
119042371: myosin regulatory light chain 12 [K12757]
CD2AP (119047207): CD2-associated protein [K13738]
DOK1 (119038361): docking protein 1 [K14752]
RIMS1 (119050692): regulating synaptic membrane exocytosis protein 1 [K15291]
ERC1 (119045174): ELKS/Rab6-interacting/CAST family member 1 [K16072]
TIGIT (119043039): T-cell immunoreceptor with Ig and ITIM domains isoform X1 [K16350]
LRRC4B (119052040): leucine-rich repeat-containing protein 4B [K16360]
CRTAM (119047377): cytotoxic and regulatory T-cell molecule [K16361]
GLDN (119047610): gliomedin [K16364]
IQGAP1 (119052120): ras GTPase-activating-like protein IQGAP1 isoform X1 [K16848]
SLAMF6 (119041012): SLAM family member 6 [K16852]
ACTR2 (119035060): actin-related protein 2 [K17260]
MBP (119049739): myelin basic protein [K17269]
PRKCQ (119056689): protein kinase C theta type isoform X1 [K18052; EC 2.7.11.13]
NPHS2 (119049584): podocin [K18268]
ACTR3B (119039251): actin-related protein 3B isoform X1 [K18584]
ACTR3 (119048446): actin-related protein 3 [K18584]
119058615: actin-related protein 3C-like [K18584]
PMP22 (119056314): peripheral myelin protein 22 [K19289]
PRKCB (119043241): protein kinase C beta type isoform X1 [K19662; EC 2.7.11.13]
PRKCG (119036009): protein kinase C gamma type [K19663; EC 2.7.11.13]
NCK2 (119049510): NCK adaptor protein 2 [K19862]
MTSS2 (119055868): metastasis suppressor protein 1 [K20128]
MTSS1 (119064633): metastasis suppressor protein 1 [K20128]
DOK2 (119054757): docking protein 2 [K20234]
GRIP1 (119042301): glutamate receptor-interacting protein [K20251]
GRIP2 (119044837): glutamate receptor-interacting protein [K20251]
CASKIN1 (119058259): CASK-interacting protein [K21952]
CASKIN2 (119058524): CASK-interacting protein [K21952]
WASL (119052574): actin nucleation-promoting factor WASL isoform X1 [K23612]
SPTBN2 (119041833): spectrin beta, non-erythrocytic 2 [K23932]
EPB41L3 (119034733): band 4.1-like protein 1/2/3 [K23961]
EPB41L2 (119051234): band 4.1-like protein 1/2/3 [K23961]
EPB41L1 (119063273): band 4.1-like protein 1/2/3 [K23961]
MPP3 (119048869): MAGUK p55 subfamily member 3 [K24049]
NPHS1 (119044200): nephrin [K24496]
SLITRK1 (119049241): SLIT and NTRK-like protein 1 [K25832]
SLITRK2 (119034712): SLIT and NTRK-like protein 2 [K25833]
SLITRK3 (119038788): SLIT and NTRK-like protein 3 [K25834]
SLITRK4 (119046945): SLIT and NTRK-like protein 4 [K25835]
119061709: SLIT and NTRK-like protein 5 [K25836]
SLITRK5 (119064619): SLIT and NTRK-like protein 5 [K25836]
SLITRK6 (119039430): SLIT and NTRK-like protein 6 [K25837]
KIRREL3 (119041052): Kirrel/Neph family protein [K25874]
KIRREL1 (119043141): Kirrel/Neph family protein [K25874]
KIRREL2 (119044199): Kirrel/Neph family protein [K25874]
PPFIA1 (119041831): liprin-alpha [K26226]
PPFIA3 (119046022): liprin-alpha [K26226]
PPFIA2 (119058973): liprin-alpha [K26226]
PPFIA4 (119060803): liprin-alpha [K26226]
JAML (119050766): junctional adhesion molecule-like [K28137]
PALS2 (119050484): MAGUK p55 subfamily member 6 [K28619]
LRRTM4 (119055565): leucine-rich repeat transmembrane neuronal protein 4 [K28622]
